Organism: Cellulomonas denverensis. Proteins placed by automatic annotation (unreviewed entries).

Member: 3-hydroxyacyl-CoA dehydrogenase (EC 1.1.1.35). Genes: HGA03_11780 (A0A7X6KW51)
  a (3S)-3-hydroxyacyl-CoA + NAD(+) = a 3-oxoacyl-CoA + NADH + H(+) [RHEA:22432]

Pathway: fatty acid beta-oxidation (lipid metabolism) in Cellulomonas denverensis.
